One subsystem of EMBL GEMs Microbacterium hominis NBRC 15708, a genome-scale metabolic model of Microbacterium hominis NBRC 15708: 4 reactions and 4 genes.
The model file names no subsystems; reactions are grouped by the subsystem or pathway that their identifiers have in BiGG, VMH, KEGG or MetaCyc, so a group may be only a fragment of its pathway.

- AMP + Inorganic triphosphate <-> ADP + Diphosphate in the cytosol. Adenylate kinase (Inorganic triphosphate) (EC 2.7.4.3), encoded by WP_060960263.1.
- CMP + H+ + H2O -> Ammonium + UMP in the cytosol. CMP deaminase (EC 3.5.4.12), encoded by WP_060960768.1.
- ATP + Ammonium + UTP -> ADP + CTP + 2 H+ + Phosphate in the cytosol. CTP synthase  NH3 (EC 6.3.4.2), encoded by WP_060960706.1.
- H+ + H2O + 5-Methylcytosine <-> Ammonium + Thymine in the cytosol. 5-Methylcytosine aminohydrolase (EC 3.5.4.1), encoded by WP_082734303.1.

Genes: WP_060960263.1, WP_060960768.1, WP_060960706.1, WP_082734303.1

Subsystem: Nucleotide Metabolism